Urate degradation in Lentinula edodes

Class: Purine metabolism. Proteins placed by automatic annotation (unreviewed entries).

Sub-pathway: (S)-allantoin from urate
Step 1 of 3: factor independent urate hydroxylase (EC 1.7.3.3). Genes: LENED_004300 (A0A1Q3E699)
  urate + O2 + H2O = 5-hydroxyisourate + H2O2 [RHEA:21368]

Not placed at a step:
Other members. Genes: LENED_004287 (A0A1Q3E5U1)
